# Pentose and glucuronate interconversions - Diaphorobacter limosus
KEGG pathway dls00040
Organism: Diaphorobacter limosus (Prokaryotes > Bacteria > Betaproteobacteria > Diaphorobacter)
Genes are placed on KEGG's reference pathway by orthology. The organism may not use every step.
Class: Metabolism > Carbohydrate metabolism

Reactions
* UDP-glucose <=> UDP-glucuronate. UDP-glucose + H2O + 2 NAD+ <=> UDP-glucuronate + 2 NADH + 2 H+ (R00286, EC 1.1.1.22). Catalysed by UDPglucose 6-dehydrogenase: P4826_15960, P4826_16235.
* D-Glucose 1-phosphate => UDP-glucose. UTP + D-Glucose 1-phosphate <=> Diphosphate + UDP-glucose (R00289, EC 2.7.7.9). Catalysed by UTP--glucose-1-phosphate uridylyltransferase: galU (P4826_00770).
* D-Ribulose 5-phosphate <=> D-Xylulose 5-phosphate (R01529, EC 5.1.3.1). Catalysed by ribulose-phosphate 3-epimerase: rpe (P4826_14795).
